MapMan bin: Protein biosynthesis > ribosome biogenesis > small ribosomal subunit (SSU) > SSU processome > pre-40S ribosomal subunit nuclear assembly > assembly factor (Sof1)
Species: Petunia axillaris
Database: MapMan bin assignment (PLAZA 5.0)
Identifier: 17.1.3.2.1.7
Parent bin: Protein biosynthesis > ribosome biogenesis > small ribosomal subunit (SSU) > SSU processome > pre-40S ribosomal subunit nuclear assembly

Genes assigned to this bin (1):
- Peaxi162Scf00845g00022
